Organism: Oryza sativa ssp. indica
Source: MapMan bin assignment (PLAZA 5.0)

Genes assigned to this bin (1):
- OsR498G0511305200.01

MapMan bin: Protein modification > cysteine disulfide formation > apoplast > atypical quiescin sulfhydryl oxidase (QSOX)
Identifier: 18.12.4.1
Parent bin: Protein modification > cysteine disulfide formation > apoplast
